MIP: predicted functional interactions
Reactome functional interaction network. Organism: Homo sapiens.

- MIP has a predicted functional interaction (classifier score) with AQP5 (0.90), AQP6 (0.94).